Organism: Mesonia algae. Proteins placed by automatic annotation (unreviewed entries).

Member: thymidylate synthase (EC 2.1.1.45). Genes: thyA (LX95_01138, A0A2W7I7K6)
  dUMP + (6R)-5,10-methylene-5,6,7,8-tetrahydrofolate = 7,8-dihydrofolate + dTMP [RHEA:12104]

Pathway: dTTP biosynthesis (pyrimidine metabolism) in Mesonia algae.
